A KEGG organism pathway
Organism: Nodularia sphaerocarpa (Prokaryotes > Bacteria > Cyanobacteriota > Nodularia)
The steps and any description are KEGG's general ones. This genome's genes are matched to them by orthology.

[Reactions]
gamma-L-Glutamyl-L-cysteine => Glutathione. ATP + gamma-L-Glutamyl-L-cysteine + Glycine <=> ADP + Orthophosphate + Glutathione (R00497, EC 6.3.2.3). Catalysed by glutathione synthase: gshB (BDGGKGIB_02396).
5-Oxoproline => L-Glutamate. ATP + 5-Oxoproline + 2 H2O <=> ADP + Orthophosphate + L-Glutamate (R00251, EC 3.5.2.9). Catalysed by 5-oxoprolinase (ATP-hydrolysing): apc3 (BDGGKGIB_01640).
NADPH + Glutathione disulfide => NADP+ + Glutathione. 2 Glutathione + NADP+ <=> Glutathione disulfide + NADPH + H+ (R00115, EC 1.8.1.7). Catalysed by glutathione reductase (NADPH): garB_1 (BDGGKGIB_01157), garB_2 (BDGGKGIB_03988).
Glutathione => Cys-Gly + L-Glutamate. Glutathione + H2O <=> Cys-Gly + L-Glutamate (R00494, EC 3.4.19.13). Catalysed by gamma-glutamyltranspeptidase / glutathione hydrolase: ggt (BDGGKGIB_04012).
Cys-Gly => Glycine + L-Cysteine. Cys-Gly + H2O <=> L-Cysteine + Glycine (R00899, EC 3.4.11.1, 3.4.11.2). Catalysed by leucyl aminopeptidase: pepA (BDGGKGIB_01896); aminopeptidase N: pepN (BDGGKGIB_01661).
Glutathione + L-Amino acid => (5-L-Glutamyl)-L-amino acid + Cys-Gly. Glutathione + L-Amino acid <=> Cys-Gly + (5-L-Glutamyl)-L-amino acid (R01262, EC 2.3.2.2). Catalysed by gamma-glutamyltranspeptidase / glutathione hydrolase: ggt.
RX + Glutathione => R-S-Glutathione. RX + Glutathione <=> Halide + R-S-Glutathione (R03522, EC 2.5.1.18). Catalysed by glutathione S-transferase: yfcG_1 (BDGGKGIB_00228), BDGGKGIB_00767, BDGGKGIB_01516, ligE (BDGGKGIB_02837), BDGGKGIB_03887, yfcG_3 (BDGGKGIB_04508).
R-S-Glutathione => R-S-Cysteinylglycine + L-Glutamate. R-S-Glutathione + H2O <=> R-S-Cysteinylglycine + L-Glutamate (R03916, EC 2.3.2.2). Catalysed by gamma-glutamyltranspeptidase / glutathione hydrolase: ggt.
R-S-Cysteinylglycine => S-Substituted L-cysteine + Glycine. R-S-Cysteinylglycine + H2O <=> S-Substituted L-cysteine + Glycine (R04951, EC 3.4.11.1, 3.4.11.2). Catalysed by leucyl aminopeptidase: pepA; aminopeptidase N: pepN.
NADP+ => NADPH. Isocitrate + NADP+ <=> 2-Oxoglutarate + CO2 + NADPH + H+ (R00267, EC 1.1.1.42). Catalysed by isocitrate dehydrogenase: icd (BDGGKGIB_01942).
NADP+ => NADPH. 6-Phospho-D-gluconate + NADP+ <=> D-Ribulose 5-phosphate + CO2 + NADPH + H+ (R01528, EC 1.1.1.44). Catalysed by 6-phosphogluconate dehydrogenase: gnd (BDGGKGIB_02786).
NADP+ => NADPH. beta-D-Glucose 6-phosphate + NADP+ <=> D-Glucono-1,5-lactone 6-phosphate + NADPH + H+ (R02736, EC 1.1.1.363, 1.1.1.49). Catalysed by glucose-6-phosphate 1-dehydrogenase: zwf2 (BDGGKGIB_00886).

Name of this pathway: Glutathione metabolism - Nodularia sphaerocarpa
KEGG pathway nsph00480
Class: Metabolism > Metabolism of other amino acids
